Valine, leucine and isoleucine degradation - Methanobacterium ferruginis
KEGG pathway mfeg00280
Organism: Methanobacterium ferruginis (Prokaryotes > Archaea > Methanobacteriota > Methanobacterium)
The steps and any description are KEGG's general ones. This genome's genes are matched to them by orthology.
Only part of this genome's gene assignments is listed here.
Class: Metabolism > Amino acid metabolism

[Reactions]
- L-Leucine <=> 4-Methyl-2-oxopentanoate. L-Leucine + 2-Oxoglutarate <=> 4-Methyl-2-oxopentanoate + L-Glutamate (R01090, EC 2.6.1.42). Catalysed by branched-chain amino acid aminotransferase: GCM10025860_07370.
- Enzyme N6-(dihydrolipoyl)lysine => Enzyme N6-(lipoyl)lysine. Enzyme N6-(dihydrolipoyl)lysine + NAD+ <=> Enzyme N6-(lipoyl)lysine + NADH + H+ (R07618, EC 1.8.1.4). Catalysed by dihydrolipoyl dehydrogenase: GCM10025860_11330.
- Acetyl-CoA <=> Acetoacetyl-CoA. 2 Acetyl-CoA <=> CoA + Acetoacetyl-CoA (R00238, EC 2.3.1.9). Catalysed by acetyl-CoA C-acetyltransferase: GCM10025860_18210.
- Acetyl-CoA + Acetoacetyl-CoA => (S)-3-Hydroxy-3-methylglutaryl-CoA. (S)-3-Hydroxy-3-methylglutaryl-CoA + CoA <=> Acetyl-CoA + H2O + Acetoacetyl-CoA (R01978, EC 2.3.3.10). Catalysed by hydroxymethylglutaryl-CoA synthase: GCM10025860_18220.
- L-Valine <=> 3-Methyl-2-oxobutanoic acid. L-Valine + 2-Oxoglutarate <=> 3-Methyl-2-oxobutanoic acid + L-Glutamate (R01214, EC 2.6.1.42). Catalysed by branched-chain amino acid aminotransferase: GCM10025860_07370.
- L-Isoleucine <=> (S)-3-Methyl-2-oxopentanoic acid. L-Isoleucine + 2-Oxoglutarate <=> (S)-3-Methyl-2-oxopentanoic acid + L-Glutamate (R02199, EC 2.6.1.42). Catalysed by branched-chain amino acid aminotransferase: GCM10025860_07370.
